Pathway: Cysteine and methionine metabolism - Wallemia ichthyophaga
KEGG pathway wic00270
Organism: Wallemia ichthyophaga (Eukaryotes > Fungi > Basidiomycetes > Wallemiomycetes)
Projected from a reference pathway through KEGG orthologs, so not all of it need apply to this organism.
Class: Metabolism > Amino acid metabolism

[Cysteine biosynthesis, homocysteine + serine => cysteine (module M00338, complete in this genome)]
(1) L-Serine + L-Homocysteine => L-Cystathionine. L-Serine + L-Homocysteine <=> L-Cystathionine + H2O (R01290, EC 4.2.1.22). Catalysed by cystathionine beta-synthase: J056_002535.
(2) L-Cystathionine <=> L-Cysteine. L-Cystathionine + H2O <=> L-Cysteine + Ammonia + 2-Oxobutanoate (R01001, EC 4.4.1.1). Catalysed by cystathionine gamma-lyase: J056_001207.

[Methionine salvage pathway (module M00034, partly present)]
(1) L-Methionine => S-Adenosyl-L-methionine. Orthophosphate + Diphosphate + S-Adenosyl-L-methionine <=> ATP + L-Methionine + H2O (R00177, EC 2.5.1.6). Catalysed by S-adenosylmethionine synthetase: J056_003067, J056_000846.
(2) S-Adenosyl-L-methionine => S-Adenosylmethioninamine. S-Adenosyl-L-methionine + H+ <=> S-Adenosylmethioninamine + CO2 (R00178, EC 4.1.1.50). Catalysed by S-adenosylmethionine decarboxylase: J056_003497.
(3) S-Adenosylmethioninamine => 5'-Methylthioadenosine. S-Adenosylmethioninamine + Putrescine <=> 5'-Methylthioadenosine + Spermidine (R01920, EC 2.5.1.16). Catalysed by spermidine synthase / saccharopine dehydrogenase (NADP+, L-glutamate-forming): J056_002184.
(4) 5'-Methylthioadenosine => 5-Methylthio-D-ribose. Reaction R01401. No gene is listed for this step.
(5) 5-Methylthio-D-ribose => S-Methyl-5-thio-D-ribose 1-phosphate. Reaction R04143. No gene is listed for this step.
Alternative to steps 4-5: 5'-Methylthioadenosine => S-Methyl-5-thio-D-ribose 1-phosphate. 5'-Methylthioadenosine + Orthophosphate <=> Adenine + S-Methyl-5-thio-D-ribose 1-phosphate (R01402, EC 2.4.2.28). Catalysed by 5'-methylthioadenosine phosphorylase: J056_003366.
(6) S-Methyl-5-thio-D-ribose 1-phosphate <=> S-Methyl-5-thio-D-ribulose 1-phosphate (R04420, EC 5.3.1.23). Catalysed by methylthioribose-1-phosphate isomerase: J056_001075.
(7) S-Methyl-5-thio-D-ribulose 1-phosphate => 2,3-Diketo-5-methylthiopentyl-1-phosphate. S-Methyl-5-thio-D-ribulose 1-phosphate <=> 2,3-Diketo-5-methylthiopentyl-1-phosphate + H2O (R07392, EC 4.2.1.109). Catalysed by methylthioribulose-1-phosphate dehydratase: J056_004810.
(8) 2,3-Diketo-5-methylthiopentyl-1-phosphate => 2-Hydroxy-3-keto-5-methylthiopentenyl-1-phosphate. Reaction R07393. No gene is listed for this step.
(9) 2-Hydroxy-3-keto-5-methylthiopentenyl-1-phosphate => 1,2-Dihydroxy-5-(methylthio)pent-1-en-3-one. Reaction R07394. No gene is listed for this step.
(10) 1,2-Dihydroxy-5-(methylthio)pent-1-en-3-one => 4-Methylthio-2-oxobutanoic acid. 1,2-Dihydroxy-5-(methylthio)pent-1-en-3-one + Oxygen <=> 4-Methylthio-2-oxobutanoic acid + Formate (R07364, EC 1.13.11.54). Catalysed by 1,2-dihydroxy-3-keto-5-methylthiopentene dioxygenase: J056_001407.
(11) 4-Methylthio-2-oxobutanoic acid => L-Methionine. Reaction R07396 or R12507. No gene is listed for this step.

[Methionine biosynthesis, aspartate => homoserine => methionine (module M00017, partly present)]
(1) L-Aspartate => 4-Phospho-L-aspartate. ATP + L-Aspartate <=> ADP + 4-Phospho-L-aspartate (R00480, EC 2.7.2.4). Catalysed by aspartate kinase: J056_003849.
(2) 4-Phospho-L-aspartate => L-Aspartate 4-semialdehyde. L-Aspartate 4-semialdehyde + Orthophosphate + NADP+ <=> 4-Phospho-L-aspartate + NADPH + H+ (R02291, EC 1.2.1.11). Catalysed by aspartate-semialdehyde dehydrogenase: J056_003066.
(3) L-Aspartate 4-semialdehyde <=> L-Homoserine. L-Homoserine + NAD+ <=> L-Aspartate 4-semialdehyde + NADH + H+ (R01773, EC 1.1.1.3). Catalysed by homoserine dehydrogenase: J056_003690. Alternatively: L-Homoserine + NADP+ <=> L-Aspartate 4-semialdehyde + NADPH + H+ (R01775, EC 1.1.1.3). Catalysed by homoserine dehydrogenase: J056_003690.
(4) L-Homoserine <=> O-Succinyl-L-homoserine. Succinyl-CoA + L-Homoserine <=> CoA + O-Succinyl-L-homoserine (R01777, EC 2.3.1.46). Catalysed by homoserine O-acetyltransferase/O-succinyltransferase: J056_004584.
(5) O-Succinyl-L-homoserine => L-Cystathionine. O-Succinyl-L-homoserine + L-Cysteine <=> L-Cystathionine + Succinate (R03260, EC 2.5.1.48). Catalysed by cystathionine gamma-synthase: J056_004739.
(6) From the product of step 3: L-Homoserine => O-Phospho-L-homoserine. ATP + L-Homoserine <=> ADP + O-Phospho-L-homoserine (R01771, EC 2.7.1.39). Catalysed by homoserine kinase: J056_004459.
(7) O-Phospho-L-homoserine => L-Cystathionine. Reaction R13363. No gene is listed for this step.
(8) L-Cystathionine => L-Homocysteine. Reaction R01286. No gene is listed for this step.
(9) L-Homocysteine => L-Methionine. 5-Methyltetrahydropteroyltri-L-glutamate + L-Homocysteine <=> Tetrahydropteroyltri-L-glutamate + L-Methionine (R04405, EC 2.1.1.14). Catalysed by 5-methyltetrahydropteroyltriglutamate--homocysteine methyltransferase: J056_001396.

[Further reactions]
S-Adenosyl-L-homocysteine => L-Homocysteine. S-Adenosyl-L-homocysteine + H2O <=> Adenosine + L-Homocysteine (R00192, EC 3.13.2.1). Catalysed by adenosylhomocysteinase: J056_002225.
O-Acetyl-L-serine + Hydrogen sulfide => L-Cysteine. O-Acetyl-L-serine + Hydrogen sulfide <=> L-Cysteine + Acetate (R00897, EC 2.5.1.47). Catalysed by cysteine synthase: J056_002922, J056_001073.
1,2-Dihydroxy-5-(methylthio)pent-1-en-3-one => 3-(Methylthio)propanoate. 1,2-Dihydroxy-5-(methylthio)pent-1-en-3-one + Oxygen <=> 3-(Methylthio)propanoate + Formate + CO (R07363, EC 1.13.11.53). Catalysed by 1,2-dihydroxy-3-keto-5-methylthiopentene dioxygenase: J056_001407.
L-Homoserine => O-Acetyl-L-homoserine. Acetyl-CoA + L-Homoserine <=> CoA + O-Acetyl-L-homoserine (R01776, EC 2.3.1.31). Catalysed by homoserine O-acetyltransferase/O-succinyltransferase: J056_004584.
O-Acetyl-L-homoserine => L-Homocysteine. O-Acetyl-L-homoserine + Thiosulfate + Thioredoxin + H+ <=> L-Homocysteine + Sulfite + Thioredoxin disulfide + Acetate (R02026). Catalysed by cystathionine gamma-synthase: J056_004739.
O-Acetyl-L-homoserine => L-Cystathionine. O-Acetyl-L-homoserine + L-Cysteine <=> L-Cystathionine + Acetate (R03217, EC 2.5.1.48). Catalysed by cystathionine gamma-synthase: J056_004739.
O-Succinyl-L-homoserine => 2-Oxobutanoate. O-Succinyl-L-homoserine + H2O <=> 2-Oxobutanoate + Succinate + Ammonia (R00999, EC 2.5.1.48). Catalysed by cystathionine gamma-synthase: J056_004739.
2-Oxobutanoate <=> (S)-2-Aminobutanoate. (S)-2-Aminobutanoate + 2-Oxoglutarate <=> 2-Oxobutanoate + L-Glutamate (R10991, EC 2.6.1.42). Catalysed by branched-chain amino acid aminotransferase: J056_000104.
(S)-2-Aminobutanoate => gamma-L-Glutamyl-L-2-aminobutyrate. ATP + L-Glutamate + (S)-2-Aminobutanoate <=> ADP + Orthophosphate + gamma-L-Glutamyl-L-2-aminobutyrate (R10993, EC 6.3.2.2). Catalysed by glutamate---cysteine ligase catalytic subunit: J056_001124; glutamate---cysteine ligase regulatory subunit: J056_004303.
gamma-L-Glutamyl-L-2-aminobutyrate => Ophthalmate. ATP + gamma-L-Glutamyl-L-2-aminobutyrate + Glycine <=> ADP + Orthophosphate + Ophthalmate (R10994, EC 6.3.2.3). Catalysed by glutathione synthase: J056_001877.
O-Succinyl-L-homoserine => L-Homocysteine. O-Succinyl-L-homoserine + Hydrogen sulfide <=> L-Homocysteine + Succinate (R01288, EC 2.5.1.48). Catalysed by cystathionine gamma-synthase: J056_004739.
L-Cysteine <=> Pyruvate. L-Cysteine + H2O <=> Hydrogen sulfide + Pyruvate + Ammonia (R00782, EC 4.4.1.1). Catalysed by cystathionine gamma-lyase: J056_001207.
3-Sulfino-L-alanine => 3-Sulfinylpyruvate. 3-Sulfino-L-alanine + 2-Oxoglutarate <=> 3-Sulfinylpyruvate + L-Glutamate (R02619, EC 2.6.1.1). Catalysed by aspartate aminotransferase, cytoplasmic: J056_001412.
Mercaptopyruvate => Pyruvate. Mercaptopyruvate + Thioredoxin <=> Hydrogen sulfide + Pyruvate + Thioredoxin disulfide (R03105, EC 2.8.1.2). Catalysed by thiosulfate/3-mercaptopyruvate sulfurtransferase: J056_000685.
L-Cysteine <=> Mercaptopyruvate. L-Cysteine + 2-Oxoglutarate <=> Mercaptopyruvate + Glutamate (R00896, EC 2.6.1.1). Catalysed by aspartate aminotransferase, cytoplasmic: J056_001412.
L-Cysteate <=> 3-Sulfopyruvate. L-Cysteate + 2-Oxoglutarate <=> 3-Sulfopyruvate + L-Glutamate (R02433, EC 2.6.1.1). Catalysed by aspartate aminotransferase, cytoplasmic: J056_001412.
L-Cystine => Thiocysteine. L-Cystine + H2O <=> Pyruvate + Ammonia + Thiocysteine (R02408, EC 4.4.1.1). Catalysed by cystathionine gamma-lyase: J056_001207.
O-Phospho-L-serine <=> 3-Phosphonooxypyruvate. O-Phospho-L-serine + 2-Oxoglutarate <=> 3-Phosphonooxypyruvate + L-Glutamate (R04173, EC 2.6.1.52). Catalysed by phosphoserine aminotransferase: J056_003981.
3-Phosphonooxypyruvate <=> 3-Phospho-D-glycerate. 3-Phospho-D-glycerate + NAD+ <=> 3-Phosphonooxypyruvate + NADH + H+ (R01513, EC 1.1.1.95). Catalysed by D-3-phosphoglycerate dehydrogenase / 2-oxoglutarate reductase: J056_004046.
O-Phospho-L-serine => L-Cysteine. O-Phospho-L-serine + Hydrogen sulfide <=> L-Cysteine + Orthophosphate (R07274, EC 2.5.1.47). Catalysed by cysteine synthase: J056_002922, J056_001073.
L-Methionine S-oxide => L-Methionine. L-Methionine + Thioredoxin disulfide + H2O <=> L-Methionine S-oxide + Thioredoxin (R02025, EC 1.8.4.14). Catalysed by L-methionine (R)-S-oxide reductase: J056_002137.
(2R)-3-Sulfolactate <=> 3-Sulfopyruvate. (2R)-3-Sulfolactate + NAD+ <=> 3-Sulfopyruvate + NADH + H+ (R07136, EC 1.1.1.37). Catalysed by malate dehydrogenase: J056_002821, J056_004699.

[Modules complete in this genome]
Cysteine biosynthesis, homocysteine + serine => cysteine (M00338)
